ZNF230: predicted functional interactions
Reactome functional interaction network. Organism: Homo sapiens.

- ZNF230 has a predicted functional interaction (classifier score) with ZNF101 (0.89), ZNF112 (0.96), ZNF155 (0.92), ZNF169 (0.89), ZNF180 (0.90), ZNF221 (0.90), ZNF222 (0.93), ZNF223 (0.91), ZNF224 (0.94), ZNF225 (0.94), ZNF226 (0.91), ZNF227 (0.92), ZNF234 (0.91), ZNF235 (0.89), ZNF283 (0.89), ZNF284 (0.92), ZNF382 (0.89), ZNF383 (0.88), ZNF433 (0.89), ZNF44 (0.89), ZNF441 (0.89), ZNF442 (0.89), ZNF443 (0.88), ZNF45 (0.91), ZNF486 (0.89), ZNF490 (0.89), ZNF517 (0.89), ZNF527 (0.91), ZNF554 (0.89), ZNF559 (0.89), ZNF563 (0.88), ZNF566 (0.88), ZNF57 (0.89), ZNF570 (0.91), ZNF584 (0.89), ZNF670 (0.89), ZNF684 (0.89), ZNF700 (0.89), ZNF709 (0.88), ZNF773 (0.89), ZNF791 (0.91), ZNF799 (0.88), ZNF800 (0.89), ZNF823 (0.89), ZNF844 (0.89).